Urate degradation in Aspergillus awamori

Class: Purine metabolism. Proteins placed by automatic annotation (unreviewed entries).

Sub-pathway: (S)-allantoin from urate
Step 1 of 3: factor independent urate hydroxylase (EC 1.7.3.3). Genes: AAWM_01416 (A0A401KH13), AAWM_08517 (A0A401L2A0)
  urate + O2 + H2O = 5-hydroxyisourate + H2O2 [RHEA:21368]
